Receptor: CAV1
Organism: Sus scrofa
Protein name: Caveolin-1

Ligands in cell-cell communication lists:
BSG: listed by ConnectomeDB2025; inferred from the human pair; PMID 15201341
IGFBP5 (Insulin-like growth factor-binding protein 5): listed by ConnectomeDB2025; inferred from the human pair; PMID 20345844
SCUBE2: listed by ConnectomeDB2025; inferred from the human pair; PMID 19480626